Pathway: Benzoate degradation - Clostridium saccharoperbutylacetonicum
KEGG pathway csr00362
Organism: Clostridium saccharoperbutylacetonicum (Prokaryotes > Bacteria > Clostridia > Clostridium)
Genes are placed on KEGG's reference pathway by orthology. The organism may not use every step.
Class: Metabolism > Xenobiotics biodegradation and metabolism

Reactions
  2-Oxo-2,3-dihydrofuran-5-acetate => 3-Oxoadipate. 2-Oxo-2,3-dihydrofuran-5-acetate + H2O <=> 3-Oxoadipate (R02991, EC 3.1.1.24). Catalysed by 3-oxoadipate enol-lactonase: Cspa_c31320.
  2-Hydroxymuconate <=> gamma-Oxalocrotonate (R03966, EC 5.3.2.6). Catalysed by 4-oxalocrotonate tautomerase: Cspa_c17910.
  2-Carboxy-2,5-dihydro-5-oxofuran-2-acetate <=> 2-Oxo-2,3-dihydrofuran-5-acetate. 2-Carboxy-2,5-dihydro-5-oxofuran-2-acetate <=> 2-Oxo-2,3-dihydrofuran-5-acetate + CO2 (R03470, EC 4.1.1.44). Catalysed by 4-carboxymuconolactone decarboxylase: Cspa_c17960.
  (S)-3-Hydroxybutanoyl-CoA => Acetoacetyl-CoA. (S)-3-Hydroxybutanoyl-CoA + NADP+ <=> Acetoacetyl-CoA + NADPH + H+ (R01976, EC 1.1.1.157). Catalysed by 3-hydroxybutyryl-CoA dehydrogenase: hbd1 (Cspa_c04370), hbd2 (Cspa_c20880), hbd3 (Cspa_c22690).
  Acetoacetyl-CoA => Acetyl-CoA. 2 Acetyl-CoA <=> CoA + Acetoacetyl-CoA (R00238, EC 2.3.1.9). Catalysed by acetyl-CoA C-acetyltransferase: thlA1 (Cspa_c06180), thlA2 (Cspa_c17310), thlA3 (Cspa_c20520), thlA4 (Cspa_c20890), Cspa_c50320.
